Pathway: Glyoxylate and dicarboxylate metabolism - Nocardia vulneris
KEGG pathway nvu00630
Organism: Nocardia vulneris (Prokaryotes > Bacteria > Actinomycetota > Nocardia)
Genes are placed on KEGG's reference pathway by orthology. The organism may not use every step.
Only part of this genome's gene assignments is listed here.
Class: Metabolism > Carbohydrate metabolism

[Glyoxylate cycle (module M00012, complete in this genome)]
1) Acetyl-CoA + Oxaloacetate <=> Citrate. Citrate + CoA <=> Acetyl-CoA + H2O + Oxaloacetate (R00351, EC 2.3.3.1, 2.3.3.5). Catalysed by citrate synthase: V7968_28150; 2-methylcitrate synthase: V7968_41200.
2) Citrate <=> cis-Aconitate. Reaction R01325.
3) cis-Aconitate <=> Isocitrate. Reaction R01900.
4) Isocitrate => Glyoxylate. Isocitrate <=> Succinate + Glyoxylate (R00479, EC 4.1.3.1). Catalysed by isocitrate/methylisocitrate lyase: aceA (V7968_04335).
5) Acetyl-CoA + Glyoxylate => (S)-Malate. Reaction R00472 or R00473 then R10612.
6) (S)-Malate <=> Oxaloacetate. (S)-Malate + NAD+ <=> Oxaloacetate + NADH + H+ (R00342, EC 1.1.1.37). Catalysed by malate dehydrogenase: V7968_36355.

[Photorespiration (module M00532, partly present)]
1) D-Ribulose 1,5-bisphosphate => 2-Phosphoglycolate + 3-Phospho-D-glycerate. Reaction R03140.
2) 2-Phosphoglycolate => Glycolate. 2-Phosphoglycolate + H2O <=> Glycolate + Orthophosphate (R01334, EC 3.1.3.18). Catalysed by phosphoglycolate phosphatase: V7968_33615.
3) Glycolate + Oxygen <=> Glyoxylate + Hydrogen peroxide (R00475, EC 1.1.3.15). Catalysed by glycolate dehydrogenase FAD-linked subunit: V7968_31555.
4) Hydrogen peroxide => Oxygen. 2 Hydrogen peroxide <=> Oxygen + 2 H2O (R00009, EC 1.11.1.6). Catalysed by catalase: V7968_09095.
5) From the product of step 3: Glyoxylate + L-Glutamate => 2-Oxoglutarate + Glycine. Glycine + 2-Oxoglutarate <=> Glyoxylate + L-Glutamate (R00372, EC 2.6.1.44). Catalysed by alanine-glyoxylate transaminase / serine-glyoxylate transaminase / serine-pyruvate transaminase: V7968_18275.
- Alternative to step 5: Glyoxylate => Glycine. L-Alanine + Glyoxylate <=> Pyruvate + Glycine (R00369, EC 2.6.1.44). Catalysed by alanine-glyoxylate transaminase / serine-glyoxylate transaminase / serine-pyruvate transaminase: V7968_18275.
6) Glycine => L-Serine. 5,10-Methylenetetrahydrofolate + Glycine + H2O <=> Tetrahydrofolate + L-Serine (R00945, EC 2.1.2.1). Catalysed by glycine hydroxymethyltransferase: glyA (V7968_01150), glyA (V7968_26140).
7) L-Serine + Glyoxylate <=> Hydroxypyruvate + Glycine (R00588, EC 2.6.1.45). Catalysed by alanine-glyoxylate transaminase / serine-glyoxylate transaminase / serine-pyruvate transaminase: V7968_18275.
8) Hydroxypyruvate => D-Glycerate. Reaction R01388 or R01392.
9) D-Glycerate => 3-Phospho-D-glycerate. Reaction R01514.
10) From the product of step 7: Glycine => Ammonia. Glycine + Tetrahydrofolate + NAD+ <=> 5,10-Methylenetetrahydrofolate + Ammonia + CO2 + NADH + H+ (R01221, EC 1.4.1.27). Catalysed by glycine cleavage system P protein (glycine dehydrogenase): gcvP (V7968_25645); dihydrolipoyl dehydrogenase: lpdA (V7968_04655), lpdA (V7968_26915); glycine cleavage system T protein (aminomethyltransferase): gcvT (V7968_19085); glycine cleavage system H protein: gcvH (V7968_25620).

[Further reactions]
- Acetyl-CoA => Acetoacetyl-CoA. 2 Acetyl-CoA <=> CoA + Acetoacetyl-CoA (R00238, EC 2.3.1.9). Catalysed by acetyl-CoA C-acetyltransferase: V7968_01360, V7968_08825, V7968_21760.
- (2S)-Ethylmalonyl-CoA <=> (2R)-Ethylmalonyl-CoA (R09979, EC 5.1.99.1). Catalysed by methylmalonyl-CoA/ethylmalonyl-CoA epimerase: mce (V7968_13730).
- (S)-Methylmalonyl-CoA => (R)-Methylmalonyl-CoA. (R)-Methylmalonyl-CoA <=> (S)-Methylmalonyl-CoA (R02765, EC 5.1.99.1). Catalysed by methylmalonyl-CoA/ethylmalonyl-CoA epimerase: mce.
- L-Glutamate => L-threo-3-Methylaspartate. L-threo-3-Methylaspartate <=> L-Glutamate (R00262, EC 5.4.99.1). Catalysed by methylaspartate mutase epsilon subunit: V7968_23235.
- Glyoxylate => 2-Hydroxy-3-oxopropanoate. 2 Glyoxylate <=> 2-Hydroxy-3-oxopropanoate + CO2 (R00013, EC 4.1.1.47). Catalysed by tartronate-semialdehyde synthase: gcl (V7968_18290), gcl (V7968_24085).
- Glycolate => Glyoxylate. Glycolate + Acceptor <=> Glyoxylate + Reduced acceptor (R00476, EC 1.1.99.14). Catalysed by glycolate dehydrogenase FAD-linked subunit: V7968_31555.
- L-Glutamate => L-Glutamine. ATP + L-Glutamate + Ammonia <=> ADP + Orthophosphate + L-Glutamine (R00253, EC 6.3.1.2). Catalysed by glutamine synthetase: V7968_16975, V7968_18900.
- D-Glycerate => 2-Phospho-D-glycerate. D-Glycerate + ATP <=> 2-Phospho-D-glycerate + ADP (R08572, EC 2.7.1.165). Catalysed by glycerate 2-kinase: V7968_06140, V7968_24090.
- Acetate => Acetyl-CoA. ATP + Acetate + CoA <=> AMP + Diphosphate + Acetyl-CoA (R00235, EC 6.2.1.1). Catalysed by acetyl-CoA synthetase: acs (V7968_19700).
- N-Formylderivatives => Formate. Formamide + H2O <=> Formate + Ammonia (R00524, EC 3.5.1.49). Catalysed by formamidase: fmdA (V7968_00160).
- N-Formylderivatives => Formate. 10-Formyltetrahydrofolate + H2O <=> Formate + Tetrahydrofolate (R00944, EC 3.5.1.10). Catalysed by formyltetrahydrofolate deformylase: purU (V7968_04210).
- meso-Tartaric acid <=> 2-Hydroxy-3-oxosuccinate. meso-Tartaric acid + NAD+ <=> 2-Hydroxy-3-oxosuccinate + NADH + H+ (R02545, EC 1.1.1.93). Catalysed by tartrate dehydrogenase/decarboxylase / D-malate dehydrogenase: V7968_38255.
- (R,R)-Tartaric acid <=> 2-Hydroxy-3-oxosuccinate. (R,R)-Tartaric acid + NAD+ <=> 2-Hydroxy-3-oxosuccinate + NADH + H+ (R06180, EC 1.1.1.93). Catalysed by tartrate dehydrogenase/decarboxylase / D-malate dehydrogenase: V7968_38255.

[Modules complete in this genome]
- Glyoxylate cycle (M00012)
- Glycine cleavage system (M00621)
